L-citrulline biosynthesis

Organism: Ananas comosus
Source: PineappleCyc enzyme list, placed on PMN pathways by enzyme name (computationally predicted pathway/genome database)

Identifier: CITRULBIO-PWY
Pathway class: L-citrulline Biosynthesis
Linked pathways: L-proline -> L-proline biosynthesis I; L-glutamine -> L-glutamine biosynthesis I
Evidence in the reference record: computational

Summary (from the reference record of this pathway):
General Information: L-citrulline is a non-standard amino acid that is not normally incorporated into proteins during protein synthesis. The name citrulline was coined in 1930 from Citrullus lanatus var lanatus, the Latin name of the watermelon, from which it was first isolated. Citrulline might be an import metabolite involved in the shuttling of nitrogen between the mitochondrion and chloroplast. The existence of an ornithine-citrulline shuttle has been speculated. This shuttle would allow the safe transport of the toxic metabolite ammonia in the form of amino acids. The ornithine-citrulline shuttle also provides a means for the transport of carbon dioxide from mitochondria to plastids [PMID 16143558]. L-ornithine is an important precursor in the biosynthesis of polyamines. Note on the pathway's relevance in Arabidopsis: To the best of our knowledge, the pathway presented here has not been confirmed although all the steps of which it is composed have enzymes associated to them (experimentally demonstrated or not). For this reason, we have kept this pathway in the database until further evidence proves or disprove its existence. In plants, the conversion of L-glutamate to L-glutamate-5-semialdehyde is catalyzed by a bifunctional enzyme, δ1-pyrroline-5-carboxylate synthetase, that has both γ-glutamyl kinase and γ-glutamyl phosphate reductase activities [PMID 9223347].

Reactions in order:
1. L-glutamine + H2O => L-glutamate + ammonia + H+ (EC 3.5.1.38, 3.5.1.2; GLUTAMIN-RXN)
   enzyme: glutaminase, encoded by Aco000472, Aco017572, Aco005154, Aco027182, Aco008854, Aco010622, Aco006097, Aco005858, Aco027278, Aco014588, Aco001125, Aco016592, Aco005497, Aco012475, Aco013728, Aco014966, Aco011061, Aco004365, Aco024999, Aco002960, Aco003009, Aco019895, Aco001568, Aco010178, Aco013311, Aco007091, Aco010161, Aco017781
2. L-glutamate + ATP => γ-L-glutamyl 5-phosphate + ADP (EC 2.7.2.11; GLUTKIN-RXN)
   enzyme: glutamate 5-kinase, encoded by Aco014596, Aco015423
3. γ-L-glutamyl 5-phosphate + NADPH + H+ => L-glutamate 5-semialdehyde + phosphate + NADP+ (EC 1.2.1.41; GLUTSEMIALDEHYDROG-RXN)
   enzyme: glutamate-5-semialdehyde dehydrogenase, encoded by Aco014596, Aco015423
4. an electron-transfer quinone + L-proline [in] => an electron-transfer quinol + H+ [in] + (S)-1-pyrroline-5-carboxylate [in] (EC 1.5.5.2; RXN-14903; location: inner membrane (sensu Gram-negative Bacteria))
   enzyme: proline dehydrogenase, encoded by Aco012041
5. H+ + H2O + (S)-1-pyrroline-5-carboxylate <=> L-glutamate 5-semialdehyde (SPONTPRO-RXN; spontaneous)
6. L-glutamate + L-glutamate 5-semialdehyde => L-ornithine + 2-oxoglutarate (EC 2.6.1.13; ORNITHINE-GLU-AMINOTRANSFERASE-RXN)
   enzyme: ornithine aminotransferase, encoded by Aco005104
   follows step 3
7. H2O + L-arginine => urea + L-ornithine (EC 3.5.3.1; ARGINASE-RXN)
   enzyme: arginase, encoded by Aco014066
8. L-ornithine + carbamoyl phosphate <=> H+ + L-citrulline + phosphate (EC 2.1.3.3; ORNCARBAMTRANSFER-RXN)
   enzyme: ornithine carbamoyltransferase, encoded by Aco012775
   follows step 6

Genes (34): Aco000472, Aco017572, Aco005154, Aco027182, Aco008854, Aco010622, Aco006097, Aco005858, Aco027278, Aco014588, Aco001125, Aco016592, Aco005497, Aco012475, Aco013728, Aco014966, Aco011061, Aco004365, Aco024999, Aco002960, Aco003009, Aco019895, Aco001568, Aco010178, Aco013311, Aco007091, Aco010161, Aco017781, Aco014596, Aco015423, Aco012041, Aco005104, Aco014066, Aco012775
